Amino acid metabolism > biosynthesis > aspartate family > aspartate-derived amino acids > methionine > S-methylmethionine cycle
Schrenkiella parvula, MapMan bin assignment (PLAZA 5.0)

Identifier: 4.1.2.2.6.3
Parent bin: Amino acid metabolism > biosynthesis > aspartate family > aspartate-derived amino acids > methionine
Child terms with annotated genes: Amino acid metabolism > biosynthesis > aspartate family > aspartate-derived amino acids > methionine > S-methylmethionine cycle > homocysteine S-methyltransferase (3); Amino acid metabolism > biosynthesis > aspartate family > aspartate-derived amino acids > methionine > S-methylmethionine cycle > methionine S-methyltransferase (1)

Amino acid metabolism > biosynthesis > aspartate family > aspartate-derived amino acids > methionine > S-methylmethionine cycle > homocysteine S-methyltransferase (3):
Sp2g15140 Sp3g20460 Sp5g00280

Amino acid metabolism > biosynthesis > aspartate family > aspartate-derived amino acids > methionine > S-methylmethionine cycle > methionine S-methyltransferase (1):
Sp6g11200
